Phosphotransferase system (PTS) - Escherichia coli BL21(DE3)
KEGG pathway ebl02060
Organism: Escherichia coli BL21(DE3) (Prokaryotes > Bacteria > Enterobacteria > Escherichia)
Genes are placed on KEGG's reference pathway by orthology. The organism may not use every step.
Class: Environmental Information Processing > Membrane transport

Interactions and regulation (reference wiring, genes placed by orthology)
  ptsI activates ptsH by phosphorylation.
  ptsH activates the complex of crr + ptsG, nagE, the complex of malX + crr, bglF, the complex of ascF + crr, the complex of treB + crr, the complex of murP + crr, the complex of chbC + chbB + chbA, cmtB/cmtA/mtlA, mngA, the complex of manZ + manY + manX, the complex of agaV + agaE + agaW + agaF, the complex of agaB + agaF + agaD + agaC, the complex of srlE + srlB + srlA, the complex of gatB/sgcB + gatC/sgcC + gatA/sgcA and the complex of ulaA + ulaC + ulaB by phosphorylation.
  The complex of crr + ptsG is linked to D-Glucose 6-phosphate (relation type not given).
  The complex of manZ + manY + manX is linked to D-Mannose 6-phosphate (relation type not given).
  nagE is linked to N-Acetyl-D-glucosamine 6-phosphate (relation type not given).
  The complex of malX + crr is linked to Maltose 6'-phosphate/D-Glucose 6-phosphate (relation type not given).
  bglF is linked to Arbutin 6-phosphate/Salicin 6-phosphate (relation type not given).
  The complex of ascF + crr is linked to Arbutin 6-phosphate/Salicin 6-phosphate/6-Phospho-beta-D-glucosyl-(1,4)-D-glucose (relation type not given).
  The complex of agaB + agaF + agaD + agaC is linked to D-Galactosamine 6-phosphate (relation type not given).
  The complex of agaV + agaE + agaW + agaF is linked to N-Acetyl-D-galactosamine 6-phosphate (relation type not given).
  The complex of murP + crr is linked to N-Acetylmuramic acid 6-phosphate (relation type not given).
  The complex of treB + crr is linked to alpha,alpha'-Trehalose 6-phosphate (relation type not given).
  The complex of gatB/sgcB + gatC/sgcC + gatA/sgcA is linked to Galactitol 1-phosphate (relation type not given).
  The complex of srlE + srlB + srlA is linked to Sorbitol 6-phosphate (relation type not given).
  mngA is linked to 2-O-(6-Phospho-alpha-mannosyl)-D-glycerate (relation type not given).
  cmtB/cmtA/mtlA is linked to D-Mannitol 1-phosphate (relation type not given).
  The complex of ulaA + ulaC + ulaB is linked to L-Ascorbate 6-phosphate (relation type not given).
  The complex of chbC + chbB + chbA is linked to N,N'-Diacetylchitobiose 6'-phosphate/6-Phospho-beta-D-glucosyl-(1,4)-D-glucose (relation type not given).
  ptsI activates fruB/ptsH by phosphorylation.
  fruB/ptsH activates fruA by phosphorylation.
  D-Glucose is linked to the complex of crr + ptsG (relation type not given).
  D-Mannose is linked to the complex of manZ + manY + manX (relation type not given).
  fruK is linked to beta-D-Fructose 1,6-bisphosphate (relation type not given).
  N-Acetyl-D-glucosamine is linked to nagE (relation type not given).
  Maltose/D-Glucose is linked to the complex of malX + crr (relation type not given).
  ptsP activates npr by phosphorylation.
  npr activates ptsN by phosphorylation.
  Arbutin/Salicin is linked to bglF (relation type not given).
  Arbutin/Salicin/Cellobiose is linked to the complex of ascF + crr (relation type not given).
  N-Acetyl-D-galactosamine is linked to the complex of agaV + agaE + agaW + agaF (relation type not given).
  D-Galactosamine is linked to the complex of agaB + agaF + agaD + agaC (relation type not given).
  Nitrogen is linked to ptsN (relation type not given).
  alpha,alpha-Trehalose is linked to the complex of treB + crr (relation type not given).
  N-Acetylmuramate is linked to the complex of murP + crr (relation type not given).
  D-Sorbitol is linked to the complex of srlE + srlB + srlA (relation type not given).
  Galactitol is linked to the complex of gatB/sgcB + gatC/sgcC + gatA/sgcA (relation type not given).
  Mannitol is linked to cmtB/cmtA/mtlA (relation type not given).
  2-O-(alpha-D-Mannosyl)-D-glycerate is linked to mngA (relation type not given).
  Ascorbate is linked to the complex of ulaA + ulaC + ulaB (relation type not given).
  Cellobiose/Chitobiose is linked to the complex of chbC + chbB + chbA (relation type not given).

Genes
  fruK (ECD_02097): fructose-1-phosphate kinase [K00882; EC 2.7.1.56]
  agaF (ECD_03001): putative phosphotransferase system enzyme subunit (N-acetyl-galactosamine/galactosamine PTS system enzyme IIA component) [K02744; EC 2.7.1.-]
  agaV (ECD_02998): N-acetylgalactosamine-specific enzyme IIB component of PTS [K02745; EC 2.7.1.-]
  agaW (ECD_02999): N-acetylgalactosamine-specific enzyme IIC component of PTS [K02746]
  agaE (ECD_03000): PTS system, N-acetylgalactosamine-specific IID component [K02747]
  glvBC (ECD_03566): arbutin specific enzyme IIBC component of PTS [K02750; EC 2.7.1.208, 2.7.1.-]
  ascF (ECD_02565): cellobiose/arbutin/salicin-specific PTS enzymes, IIB and IC components [K02753; EC 2.7.1.-]
  bglF (ECD_03606): fused beta-glucoside-specific PTS enzymes: IIA component/IIB component/IIC component [K02757; EC 2.7.1.-]
  chbA (ECD_01705): N,N'-diacetylchitobiose-specific enzyme IIA component of PTS [K02759; EC 2.7.1.196, 2.7.1.205]
  chbB (ECD_01707): N,N'-diacetylchitobiose-specific enzyme IIB component of PTS [K02760; EC 2.7.1.196, 2.7.1.205]
  chbC (ECD_01706): N,N'-diacetylchitobiose-specific enzyme IIC component of PTS [K02761]
  fruA (ECD_02096): fused fructose-specific PTS enzymes: IIBcomponent/IIC components [K02770; EC 2.7.1.202]
  gatA (ECD_02020): galactitol-specific enzyme IIA component of PTS [K02773; EC 2.7.1.200]
  sgcA (ECD_04167): putative phosphotransferase enzyme IIA component [K02773; EC 2.7.1.200]
  gatB (ECD_02019): galactitol-specific enzyme IIB component of PTS [K02774; EC 2.7.1.200]
  sgcB (ECD_04170): putative enzyme IIB component of PTS [K02774; EC 2.7.1.200]
  gatC (ECD_02018): galactitol-specific enzyme IIC component of PTS [K02775]
  sgcC (ECD_04169): putative PTS system EIIC permease component [K02775]
  crr (ECD_02317): glucose-specific enzyme IIA component of PTS [K02777; EC 2.7.1.-]
  ptsG (ECD_01097): fused glucose-specific PTS enzymes: IIB component/IIC component [K02779; EC 2.7.1.199]
  srlB (ECD_02554): glucitol/sorbitol-specific enzyme IIA component of PTS [K02781; EC 2.7.1.198]
  srlE (ECD_02553): glucitol/sorbitol-specific enzyme IIB component of PTS [K02782; EC 2.7.1.198]
  srlA (ECD_02552): glucitol/sorbitol-specific enzyme IIC component of PTS [K02783]
  ptsH (ECD_02315): phosphohistidinoprotein-hexose phosphotransferase component of PTS system (Hpr) [K02784]
  malX (ECD_01590): maltose and glucose-specific PTS enzyme IIB component and IIC component [K02791; EC 2.7.1.199, 2.7.1.208]
  manX (ECD_01787): fused mannose-specific PTS enzymes: IIA component/IIB component [K02794; EC 2.7.1.191]
  manY (ECD_01788): mannose-specific enzyme IIC component of PTS [K02795]
  manZ (ECD_01789): mannose-specific enzyme IID component of PTS [K02796]
  cmtB (ECD_02764): putative mannitol-specific enzyme IIA component of PTS [K02798; EC 2.7.1.197]
  cmtA (ECD_02763): putative mannitol-specific PTS IIB and IIC components [K02800; EC 2.7.1.197]
  mtlA (ECD_03454): mannitol-specific PTS enzyme: IIA, IIB and IIC components [K02800; EC 2.7.1.197]
  nagE (ECD_00636): N-acetyl glucosamine specific PTS enzyme IIC, IIB, and IIA components [K02804; EC 2.7.1.193]
  ptsN (ECD_03069): sugar-specific enzyme IIA component of PTS [K02806; EC 2.7.1.-]
  treB (ECD_04108): trehalose-specific PTS enzyme: IIB and IIC component [K02819; EC 2.7.1.201]
  ulaC (ECD_04062): L-ascorbate-specific enzyme IIA component of PTS [K02821; EC 2.7.1.194]
  ulaB (ECD_04061): L-ascorbate-specific enzyme IIB component of PTS [K02822; EC 2.7.1.194]
  ulaA (ECD_04060): L-ascorbate-specific enzyme IIC permease component of PTS [K03475]
  ptsI (ECD_02316): PEP-protein phosphotransferase of PTS system (enzyme I) [K08483; EC 2.7.3.9]
  ptsP (ECD_02677): PEP-protein phosphotransferase enzyme I; GAF domain containing protein [K08484; EC 2.7.3.9]
  npr (ECD_03071): phosphohistidinoprotein-hexose phosphotransferase component of N-regulated PTS system (Npr) [K08485]
  agaB (ECD_03005): N-acetylgalactosamine-specific enzyme IIB component of PTS [K10984; EC 2.7.1.-]
  agaC (ECD_03006): N-acetylgalactosamine-specific enzyme IIC component of PTS [K10985]
  agaD (ECD_03007): N-acetylgalactosamine-specific enzyme IID component of PTS [K10986]
  fruB (ECD_02098): fused fructose-specific PTS enzymes: IIA component/HPr component [K11183; EC 2.7.1.202]
  murP (ECD_02329): N-acetylmuramic acid permease, EIIBC component, PTS system [K11192; EC 2.7.1.192]
  mngA (ECD_00690): fused 2-O-a-mannosyl-D-glycerate specific PTS enzymes: IIA component/IIB component/IIC component [K11200; EC 2.7.1.195]
